Fatty acid biosynthesis in Thermosulfurimonas marina

Class: Lipid metabolism. Proteins placed by automatic annotation (unreviewed entries).

Member: beta-ketoacyl-[acyl-carrier-protein] synthase III (EC 2.3.1.180). Genes: fabH (FVE67_01210, A0A6H1WQN3)
  malonyl-[ACP] + acetyl-CoA + H(+) = 3-oxobutanoyl-[ACP] + CO2 + CoA [RHEA:12080]
Member: 3-oxoacyl-[acyl-carrier-protein] reductase (EC 1.1.1.100). Genes: fabG (FVE67_06525, A0A6H1WTN2)
  a (3R)-hydroxyacyl-[ACP] + NADP(+) = a 3-oxoacyl-[ACP] + NADPH + H(+) [RHEA:17397]
Member: beta-ketoacyl-[acyl-carrier-protein] synthase I (EC 2.3.1.41); beta-ketoacyl-[acyl-carrier-protein] synthase II (EC 2.3.1.179). Genes: fabF (FVE67_06535, A0A6H1WTG8)
  a fatty acyl-[ACP] + malonyl-[ACP] + H(+) = a 3-oxoacyl-[ACP] + holo-[ACP] + CO2 [RHEA:22836]
  (9Z)-hexadecenoyl-[ACP] + malonyl-[ACP] + H(+) = 3-oxo-(11Z)-octadecenoyl-[ACP] + holo-[ACP] + CO2 [RHEA:55040]
Other members. Genes: acpP (FVE67_06530, A0A6H1WTD6)
